Glycerophospholipid metabolism in Caldivirga maquilingensis IC-167

Class: Membrane lipid metabolism. Proteins placed by automatic annotation (unreviewed entries).

Member: CDP-2,3-bis-(O-geranylgeranyl)-sn-glycerol synthase (EC 2.7.7.67). Genes: carS (Cmaq_0732, A8MCR2)
  2,3-bis-O-(geranylgeranyl)-sn-glycerol 1-phosphate + CTP + H(+) = CDP-2,3-bis-O-(geranylgeranyl)-sn-glycerol + diphosphate [RHEA:25690]
